A KEGG organism pathway
Organism: Paenacidovorax monticola (Prokaryotes > Bacteria > Betaproteobacteria > Paenacidovorax)
The steps and any description are KEGG's general ones. This genome's genes are matched to them by orthology.

Reactions
Sulfate => Adenylyl sulfate. ATP + Sulfate <=> Diphosphate + Adenylyl sulfate (R00529, EC 2.7.7.4). Catalysed by bifunctional enzyme CysN/CysC: cysN (H9L24_19370); sulfate adenylyltransferase subunit 1: H9L24_02975; sulfate adenylyltransferase subunit 2: cysD (H9L24_02980), cysD (H9L24_19375).
Pyruvate + L-Aspartate 4-semialdehyde => (2S,4S)-4-Hydroxy-2,3,4,5-tetrahydrodipicolinate. L-Aspartate 4-semialdehyde + Pyruvate <=> (2S,4S)-4-Hydroxy-2,3,4,5-tetrahydrodipicolinate + H2O (R10147, EC 4.3.3.7). Catalysed by 4-hydroxy-tetrahydrodipicolinate synthase: H9L24_08745.
(2S,4S)-4-Hydroxy-2,3,4,5-tetrahydrodipicolinate => 2,3,4,5-Tetrahydrodipicolinate. 2,3,4,5-Tetrahydrodipicolinate + NAD+ + H2O <=> (2S,4S)-4-Hydroxy-2,3,4,5-tetrahydrodipicolinate + NADH + H+ (R04198, EC 1.17.1.8). Catalysed by 4-hydroxy-tetrahydrodipicolinate reductase: dapB (H9L24_17165).
(2S,4S)-4-Hydroxy-2,3,4,5-tetrahydrodipicolinate => 2,3,4,5-Tetrahydrodipicolinate. 2,3,4,5-Tetrahydrodipicolinate + NADP+ + H2O <=> (2S,4S)-4-Hydroxy-2,3,4,5-tetrahydrodipicolinate + NADPH + H+ (R04199, EC 1.17.1.8). Catalysed by 4-hydroxy-tetrahydrodipicolinate reductase: dapB.
(S)-4-Hydroxymandelate => 4-Hydroxyphenylglyoxylate. (S)-4-Hydroxymandelate + Oxygen <=> 4-Hydroxyphenylglyoxylate + Hydrogen peroxide (R06633, EC 1.1.3.46). Catalysed by 4-hydroxymandelate oxidase: H9L24_02175.

Other genes on the map
asd (H9L24_09440): aspartate-semialdehyde dehydrogenase [K00133; EC 1.2.1.11]

Name of this pathway: Monobactam biosynthesis - Paenacidovorax monticola
KEGG pathway amon00261
Class: Metabolism > Biosynthesis of other secondary metabolites
